Protein lipoylation via endogenous pathway in Corynebacterium appendicis CIP 107643

Class: Protein modification. Proteins placed by automatic annotation (unreviewed entries).

Sub-pathway: protein N(6)-(lipoyl)lysine from octanoyl-[acyl-carrier-protein]
Step 1 of 2: lipoyl(octanoyl) transferase (EC 2.3.1.181). Genes: lipB (SAMN05444817_10337, A0A1N7IZV7)
  octanoyl-[ACP] + L-lysyl-[protein] = N(6)-octanoyl-L-lysyl-[protein] + holo-[ACP] + H(+) [RHEA:17665]
Step 2 of 2: lipoyl synthase (EC 2.8.1.8). Genes: lipA (SAMN05444817_10336, A0A1N7J091)
  [[Fe-S] cluster scaffold protein carrying a second [4Fe-4S](2+) cluster] + N(6)-octanoyl-L-lysyl-[protein] + 2 oxidized [2Fe-2S]-[ferredoxin] + 2 S-adenosyl-L-methionine + 4 H(+) = [[Fe-S] cluster scaffold protein] + N(6)-[(R)-dihydrolipoyl]-L-lysyl-[protein] + 4 Fe(3+) + 2 hydrogen sulfide + 2 5'-deoxyadenosine + 2 L-methionine + 2 reduced [2Fe-2S]-[ferredoxin] [RHEA:16585]
